A KEGG organism pathway
Organism: Polaribacter sp. Q13 (Prokaryotes > Bacteria > Bacteroidota > Polaribacter)
The steps and any description are KEGG's general ones. This genome's genes are matched to them by orthology.

## Reactions
* Daidzin => Daidzein. Daidzin + H2O <=> Daidzein + beta-D-Glucose (R13051, EC 3.2.1.21). Catalysed by beta-glucosidase: JOP69_01405, JOP69_01445, JOP69_01815, JOP69_01920, JOP69_02130, JOP69_02860, JOP69_04630, JOP69_09875, JOP69_16995, JOP69_17000; beta-glucosidase: JOP69_16985.
* Genistin => Genistein. Genistin + H2O <=> Genistein + beta-D-Glucose (R13052, EC 3.2.1.21). Catalysed by beta-glucosidase: JOP69_01405, JOP69_01445, JOP69_01815, JOP69_01920, JOP69_02130, JOP69_02860, JOP69_04630, JOP69_09875, JOP69_16995, JOP69_17000; beta-glucosidase: JOP69_16985.
* Isoquercitrin => Quercetin. Isoquercitrin + H2O <=> Quercetin + beta-D-Glucose (R13065, EC 3.2.1.21). Catalysed by beta-glucosidase: JOP69_01405, JOP69_01445, JOP69_01815, JOP69_01920, JOP69_02130, JOP69_02860, JOP69_04630, JOP69_09875, JOP69_16995, JOP69_17000; beta-glucosidase: JOP69_16985.
* Naringenin 7-O-beta-D-glucoside => Naringenin. Naringenin 7-O-beta-D-glucoside + H2O <=> Naringenin + beta-D-Glucose (R13081, EC 3.2.1.21). Catalysed by beta-glucosidase: JOP69_01405, JOP69_01445, JOP69_01815, JOP69_01920, JOP69_02130, JOP69_02860, JOP69_04630, JOP69_09875, JOP69_16995, JOP69_17000; beta-glucosidase: JOP69_16985.

The pathway described above: Degradation of flavonoids - Polaribacter sp. Q13
KEGG pathway polq00946
Class: Metabolism > Biosynthesis of other secondary metabolites

Flavonoids are polyphenolic compounds with the C6-C3-C6 skeleton structure. Natural flavonoids, including their O-glycoside and C-glycoside forms, are synthesized as plant secondary metabolites and thus ubiquitously found in foods of plant origin. Because of the potential health benefits of dietary flavonoids, there has been much interest in characterizing the involvement of gut microbiome and identifying key metabolites and their interactions. For example, equol metabolized from soy products is known to have estrogenic activity.
